Path2Models BMID000000142661: Pentose phosphate pathway
Organism: Erwinia sp. (strain Ejp617)
30 reactions and 28 genes.
The model assigns no subsystems; reactions are grouped by the KEGG pathway of their KEGG reaction, so a group may be only a fragment of its pathway. Arrows are two-way because the pipeline did not curate directions.

- D-fructofuranose 1,6-bisphosphate(4-) ⇌ D-glyceraldehyde 3-phosphate + glycerone phosphate in the intracellular. D-fructose-1,6-bisphosphate D-glyceraldehyde-3-phosphate-lyase (glycerone-phosphate-forming) (EC 4.1.2.13), encoded by EJP617_17710.
- D-glyceraldehyde 3-phosphate + acetaldehyde ⇌ 2-deoxy-D-ribofuranose 5-phosphate(2-) in the intracellular. 2-deoxy-D-ribose-5-phosphate acetaldehyde-lyase (D-glyceraldehyde-3-phosphate-forming) (EC 4.1.2.4), encoded by EJP617_04350.
- H(+) + 2-deoxy-D-ribofuranose 5-phosphate(2-) + ADP ⇌ ATP + Deoxyribose in the intracellular. R02750 (EC 2.7.1.15), encoded by EJP617_11920.
- 2-deoxy-alpha-D-ribose 1-phosphate(2-) ⇌ 2-deoxy-D-ribofuranose 5-phosphate(2-) in the intracellular. 2-deoxy-D-ribose 1-phosphate 1,5-phosphomutase (EC 5.4.2.7), encoded by EJP617_04330.
- sedoheptulose 7-phosphate(2-) + D-glyceraldehyde 3-phosphate ⇌ D-xylulose 5-phosphate(2-) + D-ribose 5-phosphate in the intracellular. Sedoheptulose-7-phosphate:D-glyceraldehyde-3-phosphate glycolaldehyde transferase (EC 2.2.1.1), encoded by EJP617_17680 or EJP617_35590.
- H(+) + AMP + 5-phosphoribosyl diphosphate ⇌ ATP + D-ribose 5-phosphate in the intracellular. ATP:D-ribose-5-phosphate diphosphotransferase (EC 2.7.6.1), encoded by EJP617_27470.
- alpha-D-ribose 1-phosphate(2-) ⇌ D-ribose 5-phosphate in the intracellular. D-Ribose 1,5-phosphomutase (EC 5.4.2.2, 5.4.2.7), encoded by EJP617_04330 or EJP617_22730.
- H(+) + ADP + D-ribose 5-phosphate ⇌ ATP + beta-D-ribose in the intracellular. ATP:D-ribose 5-phosphotransferase (EC 2.7.1.15), encoded by EJP617_11920.
- D-ribulose 5-phosphate(2-) ⇌ D-ribose 5-phosphate in the intracellular. D-ribose-5-phosphate aldose-ketose-isomerase (EC 5.3.1.20, 5.3.1.6), encoded by EJP617_17840.
- D-xylulose 5-phosphate(2-) ⇌ D-ribulose 5-phosphate(2-) in the intracellular. D-Ribulose-5-phosphate 3-epimerase (EC 5.1.3.1), encoded by EJP617_09070.
- CO(2) + D-ribulose 5-phosphate(2-) + NADPH ⇌ 6-phosphonatooxy-D-gluconate + NADP(+) in the intracellular. 6-phospho-D-gluconate:NADP+ 2-oxidoreductase (decarboxylating) (EC 1.1.1.-, 1.1.1.44), encoded by EJP617_32900.
- H2O + 6-O-phosphono-D-glucono-1,5-lactone ⇌ H(+) + 6-phosphonatooxy-D-gluconate in the intracellular. 6-Phospho-D-glucono-1,5-lactone lactonohydrolase (EC 3.1.1.31), encoded by EJP617_23250.
- H(+) + 6-phosphonatooxy-D-gluconate + ADP ⇌ ATP + D-gluconate in the intracellular. ATP:D-Gluconate 6-phosphotransferase (EC 2.7.1.12), encoded by EJP617_09490.
- H2O + D-glucono-1,5-lactone ⇌ H(+) + D-gluconate in the intracellular. D-Glucono-1,5-lactone lactonohydrolase (EC 3.1.1.17), encoded by EJP617_10490.
- H(+) + D-gluconate + FAD ⇌ H(+) + FADH2 + 2-dehydro-D-gluconate in the intracellular. D-Gluconate:(acceptor) 2-oxidoreductase (EC 1.1.99.3), encoded by EJP617_07470 or EJP617_07480 or EJP617_11300.
- H(+) + 2-dehydro-D-gluconate + NADPH ⇌ D-gluconate + NADP(+) in the intracellular. D-gluconate:NADP+ 2-oxidoreductase (EC 1.1.1.215), encoded by EJP617_11300 or EJP617_07470 or EJP617_07480.
- H(+) + 6-O-phosphono-D-glucono-1,5-lactone + NADPH ⇌ NADP(+) + beta-D-glucose 6-phosphate(2-) in the intracellular. D-glucose-6-phosphate:NADP+ 1-oxidoreductase (EC 1.1.1.49), encoded by EJP617_31260.
- alpha-D-glucose 6-phosphate(2-) ⇌ beta-D-glucose 6-phosphate(2-) in the intracellular. alpha-D-Glucose 6-phosphate ketol-isomerase (EC 5.1.3.15, 5.3.1.9), encoded by EJP617_08210 or EJP617_30670.
- H(+) + D-glucono-1,5-lactone + NADPH ⇌ beta-D-glucose + NADP(+) in the intracellular. beta-D-Glucose:NADP+ 1-oxoreductase (EC 1.1.1.119, 1.1.1.47), encoded by EJP617_07310.
- H(+) + NADH(2-) + D-glucono-1,5-lactone ⇌ beta-D-glucose + NAD(+) in the intracellular. beta-D-Glucose:NAD+ 1-oxoreductase (EC 1.1.1.118, 1.1.1.47), encoded by EJP617_07310.
- beta-D-glucose + dioxygen ⇌ hydrogen peroxide + D-glucono-1,5-lactone in the intracellular. beta-D-Glucose:oxygen 1-oxidoreductase (EC 1.1.3.4, 1.1.3.5), encoded by EJP617_07310.
- D-glucono-1,5-lactone + Ubiquinol ⇌ D-glucopyranose + Ubiquinone in the intracellular. D-glucose:ubiquinone oxidoreductase (EC 1.1.5.2), encoded by EJP617_22070.
- AH2 + D-glucono-1,5-lactone ⇌ D-glucopyranose + an oxidized electron acceptor in the intracellular. D-glucose:acceptor 1-oxidoreductase (EC 1.1.99.10, 1.1.99.35), encoded by EJP617_22070.
- D-xylulose 5-phosphate(2-) + D-erythrose 4-phosphate(2-) ⇌ D-glyceraldehyde 3-phosphate + beta-D-fructofuranose 6-phosphate(2-) in the intracellular. D-Fructose 6-phosphate:D-glyceraldehyde-3-phosphate glycolaldehyde transferase (EC 2.2.1.1), encoded by EJP617_17680 or EJP617_35590.
- D-erythrose 4-phosphate(2-) + beta-D-fructofuranose 6-phosphate(2-) ⇌ sedoheptulose 7-phosphate(2-) + D-glyceraldehyde 3-phosphate in the intracellular. sedoheptulose-7-phosphate:D-glyceraldehyde-3-phosphate glyceronetransferase (EC 2.2.1.2), encoded by EJP617_04040 or EJP617_35580.
- H(+) + D-fructofuranose 1,6-bisphosphate(4-) + ADP ⇌ ATP + beta-D-fructofuranose 6-phosphate(2-) in the intracellular. ATP:D-fructose-6-phosphate 1-phosphotransferase (EC 2.7.1.11), encoded by EJP617_12690 or EJP617_05730 or EJP617_12940.
- H2O + D-fructofuranose 1,6-bisphosphate(4-) ⇌ beta-D-fructofuranose 6-phosphate(2-) + phosphate in the intracellular. D-Fructose-1,6-bisphosphate 1-phosphohydrolase (EC 3.1.3.11), encoded by EJP617_05730 or EJP617_12940 or EJP617_12690.
- beta-D-fructofuranose 6-phosphate(2-) ⇌ alpha-D-glucose 6-phosphate(2-) in the intracellular. alpha-D-Glucose 6-phosphate ketol-isomerase (EC 5.3.1.9), encoded by EJP617_08210.
- H(+) + AMP + D-fructofuranose 1,6-bisphosphate(4-) ⇌ ADP + beta-D-fructofuranose 6-phosphate(2-) in the intracellular. ADP:D-fructose-6-phosphate 1-phosphotransferase (EC 2.7.1.146), encoded by EJP617_05730 or EJP617_12690 or EJP617_12940.
- H(+) + 2-dehydro-3-deoxy-6-phosphonato-D-gluconate(3-) + ADP ⇌ ATP + 2-dehydro-3-deoxy-D-gluconate in the intracellular. ATP:2-dehydro-3-deoxy-D-gluconate 6-phosphotransferase (EC 2.7.1.45), encoded by EJP617_11280.